Pathway: Terpenoid backbone biosynthesis - Kingella kingae
KEGG pathway kki00900
Organism: Kingella kingae (Prokaryotes > Bacteria > Betaproteobacteria > Kingella)
Genes are placed on KEGG's reference pathway by orthology. The organism may not use every step.
Only part of this genome's gene assignments is listed here.
Class: Metabolism > Metabolism of terpenoids and polyketides

[C5 isoprenoid biosynthesis, non-mevalonate pathway (module M00096, partly present)]
1. D-Glyceraldehyde 3-phosphate + Pyruvate <=> 1-Deoxy-D-xylulose 5-phosphate. Pyruvate + D-Glyceraldehyde 3-phosphate <=> 1-Deoxy-D-xylulose 5-phosphate + CO2 (R05636, EC 2.2.1.7). Catalysed by 1-deoxy-D-xylulose-5-phosphate synthase: dxs (KKKWG1_2212).
2. 1-Deoxy-D-xylulose 5-phosphate => 2-C-Methyl-D-erythritol 4-phosphate. 2-C-Methyl-D-erythritol 4-phosphate + NADP+ <=> 1-Deoxy-D-xylulose 5-phosphate + NADPH + H+ (R05688, EC 1.1.1.267). Catalysed by 1-deoxy-D-xylulose-5-phosphate reductoisomerase: dxr (KKKWG1_0199).
3. 2-C-Methyl-D-erythritol 4-phosphate => 4-(Cytidine 5'-diphospho)-2-C-methyl-D-erythritol. 2-C-Methyl-D-erythritol 4-phosphate + CTP <=> 4-(Cytidine 5'-diphospho)-2-C-methyl-D-erythritol + Diphosphate (R05633, EC 2.7.7.60). Catalysed by 2-C-methyl-D-erythritol 4-phosphate cytidylyltransferase: ispD (KKKWG1_0153).
4. 4-(Cytidine 5'-diphospho)-2-C-methyl-D-erythritol => 2-Phospho-4-(cytidine 5'-diphospho)-2-C-methyl-D-erythritol. 4-(Cytidine 5'-diphospho)-2-C-methyl-D-erythritol + ATP <=> 2-Phospho-4-(cytidine 5'-diphospho)-2-C-methyl-D-erythritol + ADP (R05634, EC 2.7.1.148). Catalysed by 4-diphosphocytidyl-2-C-methyl-D-erythritol kinase: ispE (KKKWG1_1833).
5. 2-Phospho-4-(cytidine 5'-diphospho)-2-C-methyl-D-erythritol => 2-C-Methyl-D-erythritol 2,4-cyclodiphosphate. 2-Phospho-4-(cytidine 5'-diphospho)-2-C-methyl-D-erythritol <=> 2-C-Methyl-D-erythritol 2,4-cyclodiphosphate + CMP (R05637, EC 4.6.1.12). Catalysed by 2-C-methyl-D-erythritol 2,4-cyclodiphosphate synthase: ispF (KKKWG1_0514).
6. 2-C-Methyl-D-erythritol 2,4-cyclodiphosphate => 1-Hydroxy-2-methyl-2-butenyl 4-diphosphate. 2-C-Methyl-D-erythritol 2,4-cyclodiphosphate + 2 Reduced ferredoxin <=> 1-Hydroxy-2-methyl-2-butenyl 4-diphosphate + H2O + 2 Oxidized ferredoxin (R08689, EC 1.17.7.1). Catalysed by (E)-4-hydroxy-3-methylbut-2-enyl-diphosphate synthase: ispG (KKKWG1_1204). Alternatively: 1-Hydroxy-2-methyl-2-butenyl 4-diphosphate + H2O + Oxidized flavodoxin <=> 2-C-Methyl-D-erythritol 2,4-cyclodiphosphate + Reduced flavodoxin (R10859, EC 1.17.7.3). Catalysed by (E)-4-hydroxy-3-methylbut-2-enyl-diphosphate synthase: ispG.
7. 1-Hydroxy-2-methyl-2-butenyl 4-diphosphate => Isopentenyl diphosphate. 1-Hydroxy-2-methyl-2-butenyl 4-diphosphate + 2 Reduced ferredoxin + 2 H+ <=> Isopentenyl diphosphate + 2 Oxidized ferredoxin + H2O (R05884, EC 1.17.7.4). Catalysed by 4-hydroxy-3-methylbut-2-en-1-yl diphosphate reductase: ispH (KKKWG1_0400).
8. Isopentenyl diphosphate <=> Dimethylallyl diphosphate. Reaction R01123.

[C10-C20 isoprenoid biosynthesis, bacteria (module M00364, partly present)]
1. Dimethylallyl diphosphate + Isopentenyl diphosphate => Geranyl diphosphate. Dimethylallyl diphosphate + Isopentenyl diphosphate <=> Diphosphate + Geranyl diphosphate (R01658, EC 2.5.1.1). Catalysed by farnesyl diphosphate synthase: ispA (KKKWG1_0269).
2. Geranyl diphosphate + Isopentenyl diphosphate => trans,trans-Farnesyl diphosphate. Geranyl diphosphate + Isopentenyl diphosphate <=> Diphosphate + trans,trans-Farnesyl diphosphate (R02003, EC 2.5.1.10). Catalysed by farnesyl diphosphate synthase: ispA.
3. trans,trans-Farnesyl diphosphate + Isopentenyl diphosphate => Geranylgeranyl diphosphate. Reaction R02061.

[Further reactions]
* trans-Anhydromevalonate 5-phosphate => Isopentenyl phosphate. trans-Anhydromevalonate 5-phosphate <=> Isopentenyl phosphate + CO2 (R12895, EC 4.1.1.126). Catalysed by flavin prenyltransferase: ubiX (KKKWG1_1114).
* 1-Hydroxy-2-methyl-2-butenyl 4-diphosphate => Dimethylallyl diphosphate. Dimethylallyl diphosphate + 2 Oxidized ferredoxin + H2O <=> 1-Hydroxy-2-methyl-2-butenyl 4-diphosphate + 2 Reduced ferredoxin + 2 H+ (R08210, EC 1.17.7.4). Catalysed by 4-hydroxy-3-methylbut-2-en-1-yl diphosphate reductase: ispH.
* trans,trans-Farnesyl diphosphate => di-trans,poly-cis-Undecaprenyl diphosphate. trans,trans-Farnesyl diphosphate + 8 Isopentenyl diphosphate <=> di-trans,poly-cis-Undecaprenyl diphosphate + 8 Diphosphate (R06447, EC 2.5.1.31). Catalysed by undecaprenyl diphosphate synthase: ispU (KKKWG1_0436).
* trans,trans-Farnesyl diphosphate => all-trans-Octaprenyl diphosphate. trans,trans-Farnesyl diphosphate + 5 Isopentenyl diphosphate <=> all-trans-Octaprenyl diphosphate + 5 Diphosphate (R09248, EC 2.5.1.90). Catalysed by octaprenyl-diphosphate synthase: ispB (KKKWG1_0266).
